Pathway: Virion - Hepatitis viruses - Mycetomoellerius zeteki
KEGG pathway mzt03272
Organism: Mycetomoellerius zeteki (Eukaryotes > Animals > Insects > Hymenoptera)
Genes are placed on KEGG's reference pathway by orthology. The organism may not use every step.
Only part of this genome's gene assignments is listed here.
Class: Genetic Information Processing > Information processing in viruses

## Genes
108729184: dipeptidyl-peptidase 4 [K01278; EC 3.4.14.5]
Egfr (108726392): epidermal growth factor receptor [K04361; EC 2.7.10.1]
108724531: CD63 antigen [K06497]
108727666: CD81 antigen [K06508]
Lamp1 (108721164): lysosomal-associated membrane protein 1/2 [K06528]
TSG101 (108722166): ESCRT-I complex subunit TSG101 [K12183]
Vps4 (108722177): vacuolar protein-sorting-associated protein 4 [K12196]
Chmp1 (108729796): charged multivesicular body protein 1 [K12197]
ALiX (108729682): programmed cell death 6-interacting protein [K12200]
108730148: scavenger receptor class B member 1 [K13885]
108729133: charged multivesicular body protein 7 [K15053]
Ist1 (108729761): vacuolar protein sorting-associated protein IST1 [K19476]
